Cagra.3501s0173 targets
Capsella grandiflora, PlantRegMap

Method: promoter scan with the factor's binding motif, no further support

Genes with the motif in their promoter (346):
Cagra.0004s0019, Cagra.0004s0021, Cagra.0007s0042, Cagra.0007s0097, Cagra.0016s0003, Cagra.0026s0054, Cagra.0026s0072, Cagra.0027s0001, Cagra.0027s0013, Cagra.0043s0001, Cagra.0043s0015, Cagra.0050s0046, Cagra.0050s0058, Cagra.0050s0135, Cagra.0062s0042, Cagra.0084s0049, Cagra.0086s0040, Cagra.0090s0011, Cagra.0090s0019, Cagra.0104s0014, Cagra.0133s0007, Cagra.0133s0008, Cagra.0147s0063, Cagra.0154s0015, Cagra.0157s0004,
Cagra.0179s0013, Cagra.0179s0040, Cagra.0228s0011, Cagra.0228s0039, Cagra.0228s0051, Cagra.0228s0066, Cagra.0239s0077, Cagra.0239s0078, Cagra.0248s0036, Cagra.0248s0049, Cagra.0248s0135, Cagra.0255s0008, Cagra.0268s0025, Cagra.0334s0033, Cagra.0345s0004, Cagra.0402s0012, Cagra.0404s0006, Cagra.0433s0002, Cagra.0433s0005, Cagra.0434s0017, Cagra.0434s0041, Cagra.0434s0063, Cagra.0450s0025, Cagra.0462s0002, Cagra.0483s0035,
Cagra.0495s0074, Cagra.0534s0041, Cagra.0537s0014, Cagra.0537s0029, Cagra.0562s0011, Cagra.0562s0028, Cagra.0568s0052, Cagra.0568s0096, Cagra.0568s0097, Cagra.0570s0005, Cagra.0570s0011, Cagra.0570s0021, Cagra.0570s0035, Cagra.0596s0053, Cagra.0605s0008, Cagra.0605s0042, Cagra.0605s0076, Cagra.0612s0045, Cagra.0612s0056, Cagra.0629s0014, Cagra.0629s0023, Cagra.0645s0006, Cagra.0664s0022, Cagra.0664s0029, Cagra.0664s0030,
Cagra.0664s0040, Cagra.0664s0081, Cagra.0666s0003, Cagra.0666s0037, Cagra.0690s0011, Cagra.0690s0012, Cagra.0698s0016, Cagra.0712s0012, Cagra.0736s0007, Cagra.0753s0019, Cagra.0769s0015, Cagra.0799s0032, Cagra.0799s0035, Cagra.0799s0062, Cagra.0805s0017, Cagra.0808s0017, Cagra.0834s0051, Cagra.0836s0002, Cagra.0860s0020, Cagra.0876s0040, Cagra.0891s0055, Cagra.0891s0058, Cagra.0897s0035, Cagra.0897s0075, Cagra.0917s0034,
Cagra.0922s0011, Cagra.0922s0012, Cagra.0925s0028, Cagra.0926s0069, Cagra.0926s0070, Cagra.0946s0004, Cagra.0946s0038, Cagra.0990s0001, Cagra.0993s0027, Cagra.0998s0020, Cagra.1004s0013, Cagra.1013s0023, Cagra.1036s0028, Cagra.1043s0007, Cagra.1062s0051, Cagra.1085s0034, Cagra.1085s0062, Cagra.1085s0063, Cagra.10869s0001, Cagra.1097s0003, Cagra.1125s0012, Cagra.1148s0008, Cagra.11583s0002, Cagra.1183s0005, Cagra.1189s0049,
Cagra.12057s0001, Cagra.12113s0002, Cagra.1211s0002, Cagra.1225s0001, Cagra.1225s0046, Cagra.1225s0128, Cagra.12385s0003, Cagra.1246s0002, Cagra.1268s0055, Cagra.1268s0056, Cagra.13157s0003, Cagra.1365s0041, Cagra.1365s0071, Cagra.1365s0078, Cagra.1365s0089, Cagra.1365s0090, Cagra.1365s0101, Cagra.1365s0102, Cagra.13768s0006, Cagra.1383s0028, Cagra.1383s0055, Cagra.1383s0060, Cagra.13847s0002, Cagra.1390s0025, Cagra.13920s0001,
Cagra.13923s0007, Cagra.14149s0003, Cagra.1433s0005, Cagra.1443s0014, Cagra.1460s0002, Cagra.15036s0056, Cagra.1504s0011, Cagra.1508s0063, Cagra.1508s0094, Cagra.15150s0001, Cagra.1517s0023, Cagra.1536s0010, Cagra.1561s0036, Cagra.1582s0022, Cagra.1597s0009, Cagra.16006s0001, Cagra.16288s0001, Cagra.16391s0002, Cagra.16435s0002, Cagra.16435s0025, Cagra.1671s0111, Cagra.1671s0222, Cagra.1671s0284, Cagra.1671s0285, Cagra.1671s0379,
Cagra.16778s0003, Cagra.17309s0001, Cagra.1742s0009, Cagra.1772s0023, Cagra.1772s0024, Cagra.1822s0018, Cagra.18315s0004, Cagra.1838s0012, Cagra.1850s0011, Cagra.1873s0005, Cagra.1873s0006, Cagra.1889s0001, Cagra.1889s0009, Cagra.1912s0011, Cagra.1914s0031, Cagra.1961s0021, Cagra.1968s0043, Cagra.1968s0071, Cagra.1968s0074, Cagra.1981s0004, Cagra.2007s0042, Cagra.2026s0009, Cagra.20943s0003, Cagra.2097s0014, Cagra.2117s0004,
Cagra.2145s0001, Cagra.2171s0012, Cagra.2171s0016, Cagra.2178s0003, Cagra.2179s0029, Cagra.2181s0013, Cagra.2230s0005, Cagra.2231s0009, Cagra.2231s0010, Cagra.2236s0046, Cagra.2238s0030, Cagra.2238s0083, Cagra.2240s0011, Cagra.2252s0005, Cagra.2261s0013, Cagra.2281s0001, Cagra.2306s0016, Cagra.2381s0004, Cagra.23892s0002, Cagra.2418s0028, Cagra.2418s0029, Cagra.2420s0014, Cagra.2438s0040, Cagra.2471s0035, Cagra.2481s0006,
Cagra.2515s0054, Cagra.2515s0067, Cagra.2516s0020, Cagra.2516s0025, Cagra.2519s0022, Cagra.2519s0053, Cagra.2564s0002, Cagra.2625s0029, Cagra.26471s0001, Cagra.26578s0003, Cagra.2675s0001, Cagra.2694s0001, Cagra.2733s0004, Cagra.2757s0002, Cagra.2848s0030, Cagra.2848s0084, Cagra.2870s0001, Cagra.2925s0010, Cagra.2989s0002, Cagra.3217s0013, Cagra.3346s0009, Cagra.3346s0017, Cagra.3359s0001, Cagra.3373s0018, Cagra.3413s0003,
Cagra.3467s0048, Cagra.3501s0037, Cagra.3501s0139, Cagra.3501s0140, Cagra.3517s0012, Cagra.3568s0001, Cagra.3675s0004, Cagra.3745s0013, Cagra.3793s0013, Cagra.3807s0008, Cagra.3906s0001, Cagra.3906s0002, Cagra.3960s0005, Cagra.3992s0001, Cagra.4031s0025, Cagra.4082s0035, Cagra.4091s0006, Cagra.4138s0019, Cagra.4153s0004, Cagra.4190s0007, Cagra.4222s0003, Cagra.4247s0021, Cagra.4326s0008, Cagra.4327s0004, Cagra.4395s0005,
Cagra.4395s0006, Cagra.4395s0007, Cagra.4395s0045, Cagra.4395s0193, Cagra.4395s0194, Cagra.4396s0023, Cagra.4396s0030, Cagra.4399s0021, Cagra.4497s0003, Cagra.4553s0011, Cagra.4849s0015, Cagra.4909s0045, Cagra.5059s0007, Cagra.5118s0018, Cagra.5118s0032, Cagra.5118s0044, Cagra.5198s0004, Cagra.5392s0005, Cagra.5414s0007, Cagra.5414s0039, Cagra.5497s0009, Cagra.5497s0012, Cagra.5497s0014, Cagra.5641s0072, Cagra.5647s0015,
Cagra.5647s0025, Cagra.5647s0026, Cagra.5647s0027, Cagra.5647s0032, Cagra.5770s0012, Cagra.5862s0005, Cagra.5983s0001, Cagra.6013s0001, Cagra.6034s0007, Cagra.6133s0026, Cagra.6133s0031, Cagra.6195s0002, Cagra.6211s0002, Cagra.6254s0004, Cagra.6254s0012, Cagra.6254s0013, Cagra.6254s0046, Cagra.6372s0003, Cagra.6624s0038, Cagra.6777s0003, Cagra.6845s0042, Cagra.6942s0045, Cagra.6952s0016, Cagra.7048s0003, Cagra.7242s0005,
Cagra.7254s0009, Cagra.7254s0017, Cagra.7607s0002, Cagra.7658s0002, Cagra.7865s0017, Cagra.7865s0018, Cagra.7888s0002, Cagra.7974s0010, Cagra.7999s0001, Cagra.8024s0004, Cagra.8209s0005, Cagra.8477s0005, Cagra.8551s0006, Cagra.8658s0001, Cagra.8694s0003, Cagra.8874s0013, Cagra.8986s0008, Cagra.9017s0003, Cagra.9070s0002, Cagra.9553s0007, Cagra.9568s0012
